Sucrose biosynthesis in Cocos nucifera

Class: Glycan biosynthesis. Proteins placed by automatic annotation (unreviewed entries).

Sub-pathway: sucrose from D-fructose 6-phosphate and UDP-alpha-D-glucose
Step 1 of 2: sucrose-phosphate synthase (EC 2.4.1.14). Genes: COCNU_01G010430 (A0A8K0HVX2), COCNU_11G002610 (A0A8K0IPY3), COCNU_11G007950 (A0A8K0N9L6), COCNU_15G004710 (A0A8K0NDH9)
  beta-D-fructose 6-phosphate + UDP-alpha-D-glucose = sucrose 6(F)-phosphate + UDP + H(+) [RHEA:22172]
Step 2 of 2: sucrose-phosphate phosphatase (EC 3.1.3.24). Genes: COCNU_03G000090 (A0A8K0I250), COCNU_12G001670 (A0A8K0IQW1)
  sucrose 6(F)-phosphate + H2O = sucrose + phosphate [RHEA:19289]
